# Peaxi162Scf00582g00084 targets

Organism: Petunia axillaris
Source: PlantRegMap
Method: promoter scan with the factor's binding motif, no further support

Genes with the motif in their promoter (1101):
Peaxi162Scf00000g00812, Peaxi162Scf00000g01612, Peaxi162Scf00000g02215, Peaxi162Scf00000g02711, Peaxi162Scf00000g04013, Peaxi162Scf00000g05114, Peaxi162Scf00000g06812, Peaxi162Scf00001g00002, Peaxi162Scf00001g00251, Peaxi162Scf00001g00523, Peaxi162Scf00001g00611, Peaxi162Scf00001g01310, Peaxi162Scf00002g00075, Peaxi162Scf00002g00172, Peaxi162Scf00002g00205, Peaxi162Scf00002g00511, Peaxi162Scf00002g00717, Peaxi162Scf00002g04712, Peaxi162Scf00002g05433, Peaxi162Scf00003g00145, Peaxi162Scf00003g00459, Peaxi162Scf00003g00465, Peaxi162Scf00003g00510, Peaxi162Scf00003g01632, Peaxi162Scf00003g01811,
Peaxi162Scf00003g02334, Peaxi162Scf00003g04210, Peaxi162Scf00003g04832, Peaxi162Scf00003g05121, Peaxi162Scf00003g05232, Peaxi162Scf00004g00378, Peaxi162Scf00004g00419, Peaxi162Scf00004g01611, Peaxi162Scf00004g03718, Peaxi162Scf00004g04520, Peaxi162Scf00005g00467, Peaxi162Scf00005g00618, Peaxi162Scf00005g04018, Peaxi162Scf00005g04511, Peaxi162Scf00006g00016, Peaxi162Scf00006g00333, Peaxi162Scf00006g01615, Peaxi162Scf00006g03310, Peaxi162Scf00006g03619, Peaxi162Scf00006g04812, Peaxi162Scf00007g00033, Peaxi162Scf00007g00141, Peaxi162Scf00007g00418, Peaxi162Scf00007g01310, Peaxi162Scf00007g01418,
Peaxi162Scf00008g00001, Peaxi162Scf00008g00417, Peaxi162Scf00008g00911, Peaxi162Scf00008t00161, Peaxi162Scf00010g00005, Peaxi162Scf00010g00306, Peaxi162Scf00011g00188, Peaxi162Scf00011g00279, Peaxi162Scf00011g00511, Peaxi162Scf00011g00530, Peaxi162Scf00011g00534, Peaxi162Scf00011g00940, Peaxi162Scf00011t00031, Peaxi162Scf00011t00032, Peaxi162Scf00011t00033, Peaxi162Scf00011t00034, Peaxi162Scf00011t00035, Peaxi162Scf00011t00036, Peaxi162Scf00011t00037, Peaxi162Scf00011t00038, Peaxi162Scf00011t00039, Peaxi162Scf00011t00310, Peaxi162Scf00011t00311, Peaxi162Scf00011t00312, Peaxi162Scf00011t00313,
Peaxi162Scf00011t00314, Peaxi162Scf00011t00315, Peaxi162Scf00011t00316, Peaxi162Scf00011t00317, Peaxi162Scf00011t00318, Peaxi162Scf00011t00319, Peaxi162Scf00011t00320, Peaxi162Scf00011t00321, Peaxi162Scf00012g00201, Peaxi162Scf00012g00269, Peaxi162Scf00012g00356, Peaxi162Scf00013g00025, Peaxi162Scf00013g00047, Peaxi162Scf00013g00429, Peaxi162Scf00013g00937, Peaxi162Scf00013g03225, Peaxi162Scf00013g03427, Peaxi162Scf00013g03442, Peaxi162Scf00014g00062, Peaxi162Scf00014g00177, Peaxi162Scf00014g01622, Peaxi162Scf00015g00025, Peaxi162Scf00015g00036, Peaxi162Scf00015g00037, Peaxi162Scf00015g00072,
Peaxi162Scf00015g00126, Peaxi162Scf00015g00268, Peaxi162Scf00015g00459, Peaxi162Scf00015g01035, Peaxi162Scf00015t00071, Peaxi162Scf00016g00015, Peaxi162Scf00016g01032, Peaxi162Scf00016g01220, Peaxi162Scf00016g01821, Peaxi162Scf00016g02037, Peaxi162Scf00016g02244, Peaxi162Scf00016g02336, Peaxi162Scf00016g02426, Peaxi162Scf00016g02841, Peaxi162Scf00016g03427, Peaxi162Scf00016g03437, Peaxi162Scf00016g10134, Peaxi162Scf00016t00191, Peaxi162Scf00017g00033, Peaxi162Scf00017g00233, Peaxi162Scf00017g00254, Peaxi162Scf00017g02418, Peaxi162Scf00017g02522, Peaxi162Scf00017g03133, Peaxi162Scf00017g03280,
Peaxi162Scf00018g00027, Peaxi162Scf00018g00228, Peaxi162Scf00019g00211, Peaxi162Scf00020g00022, Peaxi162Scf00020g00232, Peaxi162Scf00020g00328, Peaxi162Scf00020g00816, Peaxi162Scf00020g01222, Peaxi162Scf00020g02134, Peaxi162Scf00020g02337, Peaxi162Scf00021g00015, Peaxi162Scf00021g00232, Peaxi162Scf00021g00312, Peaxi162Scf00021g00313, Peaxi162Scf00021g00718, Peaxi162Scf00021g00920, Peaxi162Scf00021g01723, Peaxi162Scf00022g00612, Peaxi162Scf00023g00012, Peaxi162Scf00023g01212, Peaxi162Scf00023g02530, Peaxi162Scf00024g02111, Peaxi162Scf00024g02219, Peaxi162Scf00025g00051, Peaxi162Scf00025g00138,
Peaxi162Scf00025g00286, Peaxi162Scf00025g02015, Peaxi162Scf00025g03220, Peaxi162Scf00025g03225, Peaxi162Scf00026g00192, Peaxi162Scf00027g00138, Peaxi162Scf00027g00176, Peaxi162Scf00027g02811, Peaxi162Scf00029g00307, Peaxi162Scf00030g00043, Peaxi162Scf00030g00910, Peaxi162Scf00030g02112, Peaxi162Scf00030g02113, Peaxi162Scf00031g00234, Peaxi162Scf00032g00018, Peaxi162Scf00032g00147, Peaxi162Scf00032g02518, Peaxi162Scf00033g00215, Peaxi162Scf00034g00049, Peaxi162Scf00035g00243, Peaxi162Scf00035g01213, Peaxi162Scf00035g02310, Peaxi162Scf00036g00319, Peaxi162Scf00036g00320, Peaxi162Scf00037g00326,
Peaxi162Scf00037g00710, Peaxi162Scf00037g01125, Peaxi162Scf00037g01515, Peaxi162Scf00037g01716, Peaxi162Scf00038g00169, Peaxi162Scf00038g00222, Peaxi162Scf00038g00824, Peaxi162Scf00038g00911, Peaxi162Scf00038g01640, Peaxi162Scf00038g02140, Peaxi162Scf00038g02213, Peaxi162Scf00038g02615, Peaxi162Scf00038g02649, Peaxi162Scf00038g02661, Peaxi162Scf00039g00007, Peaxi162Scf00039g00064, Peaxi162Scf00039g00073, Peaxi162Scf00039g01234, Peaxi162Scf00041g00103, Peaxi162Scf00041g00215, Peaxi162Scf00041g00314, Peaxi162Scf00042g00059, Peaxi162Scf00043g00014, Peaxi162Scf00043g00204, Peaxi162Scf00043g02919,
Peaxi162Scf00043t00051, Peaxi162Scf00044g00125, Peaxi162Scf00044g00157, Peaxi162Scf00044g02012, Peaxi162Scf00045g01334, Peaxi162Scf00045g02025, Peaxi162Scf00045g02038, Peaxi162Scf00045g02239, Peaxi162Scf00046g00719, Peaxi162Scf00047g00110, Peaxi162Scf00047g00132, Peaxi162Scf00047g00226, Peaxi162Scf00047g00520, Peaxi162Scf00047g01034, Peaxi162Scf00047g02337, Peaxi162Scf00048g00193, Peaxi162Scf00048g01725, Peaxi162Scf00050g00042, Peaxi162Scf00050g01612, Peaxi162Scf00051g00911, Peaxi162Scf00052g00063, Peaxi162Scf00052g00333, Peaxi162Scf00053g00715, Peaxi162Scf00054g00071, Peaxi162Scf00054g00217,
Peaxi162Scf00055g00057, Peaxi162Scf00055g00202, Peaxi162Scf00057g00036, Peaxi162Scf00057g00229, Peaxi162Scf00057g00264, Peaxi162Scf00057g00623, Peaxi162Scf00058g00175, Peaxi162Scf00058g00215, Peaxi162Scf00058g02629, Peaxi162Scf00058g02711, Peaxi162Scf00059g00015, Peaxi162Scf00059g00129, Peaxi162Scf00062g00064, Peaxi162Scf00062g00142, Peaxi162Scf00062g01418, Peaxi162Scf00062g01920, Peaxi162Scf00063g00071, Peaxi162Scf00064g00123, Peaxi162Scf00064g00141, Peaxi162Scf00064g00626, Peaxi162Scf00064g01128, Peaxi162Scf00064g01318, Peaxi162Scf00064g01529, Peaxi162Scf00065g00033, Peaxi162Scf00065g00514,
Peaxi162Scf00066g00179, Peaxi162Scf00066g01516, Peaxi162Scf00066g01630, Peaxi162Scf00068g00245, Peaxi162Scf00069g00078, Peaxi162Scf00069g01724, Peaxi162Scf00069g01731, Peaxi162Scf00069g02232, Peaxi162Scf00071g00536, Peaxi162Scf00071g00744, Peaxi162Scf00071g00848, Peaxi162Scf00071g01032, Peaxi162Scf00071g01144, Peaxi162Scf00071g01147, Peaxi162Scf00071g10117, Peaxi162Scf00073g00057, Peaxi162Scf00073g00102, Peaxi162Scf00073g00196, Peaxi162Scf00073g00223, Peaxi162Scf00073g00236, Peaxi162Scf00073g01424, Peaxi162Scf00073g02225, Peaxi162Scf00074g00056, Peaxi162Scf00074g00076, Peaxi162Scf00074g00078,
Peaxi162Scf00074g00526, Peaxi162Scf00074g00622, Peaxi162Scf00074g00732, Peaxi162Scf00074g00733, Peaxi162Scf00074g00745, Peaxi162Scf00074g02032, Peaxi162Scf00074g10019, Peaxi162Scf00074t00031, Peaxi162Scf00075g00125, Peaxi162Scf00075g01329, Peaxi162Scf00075g01629, Peaxi162Scf00076g00225, Peaxi162Scf00076g00414, Peaxi162Scf00076g01055, Peaxi162Scf00078g00242, Peaxi162Scf00078g01146, Peaxi162Scf00078g01219, Peaxi162Scf00079g00616, Peaxi162Scf00079g01616, Peaxi162Scf00081g00118, Peaxi162Scf00081g01329, Peaxi162Scf00082g00018, Peaxi162Scf00083g01233, Peaxi162Scf00084g00099, Peaxi162Scf00084g00925,
Peaxi162Scf00086g00062, Peaxi162Scf00086g01321, Peaxi162Scf00088g00013, Peaxi162Scf00088g00214, Peaxi162Scf00088g00520, Peaxi162Scf00088g01025, Peaxi162Scf00089g00023, Peaxi162Scf00089g00125, Peaxi162Scf00089g00242, Peaxi162Scf00089g00520, Peaxi162Scf00089g00522, Peaxi162Scf00089g00632, Peaxi162Scf00089g01519, Peaxi162Scf00089g01624, Peaxi162Scf00089g01633, Peaxi162Scf00090g00073, Peaxi162Scf00090g00168, Peaxi162Scf00090g00813, Peaxi162Scf00090g02113, Peaxi162Scf00092g00022, Peaxi162Scf00092g00114, Peaxi162Scf00093g00111, Peaxi162Scf00094g00029, Peaxi162Scf00095g00411, Peaxi162Scf00096g00004,
Peaxi162Scf00096g00093, Peaxi162Scf00096g00411, Peaxi162Scf00096g00416, Peaxi162Scf00096g01717, Peaxi162Scf00096t00001, Peaxi162Scf00097g00118, Peaxi162Scf00098g00079, Peaxi162Scf00098g00156, Peaxi162Scf00102g00119, Peaxi162Scf00102g00166, Peaxi162Scf00102g01055, Peaxi162Scf00102g01537, Peaxi162Scf00102g01553, Peaxi162Scf00103g00041, Peaxi162Scf00103g01213, Peaxi162Scf00103g01310, Peaxi162Scf00104g00321, Peaxi162Scf00104g00811, Peaxi162Scf00105g00099, Peaxi162Scf00105g00110, Peaxi162Scf00105g00133, Peaxi162Scf00105g00818, Peaxi162Scf00106g00324, Peaxi162Scf00109g00139, Peaxi162Scf00110g00034,
Peaxi162Scf00110g00719, Peaxi162Scf00110g01213, Peaxi162Scf00114g00053, Peaxi162Scf00116g00022, Peaxi162Scf00117g00113, Peaxi162Scf00118g00061, Peaxi162Scf00118g01610, Peaxi162Scf00119g00529, Peaxi162Scf00119t00091, Peaxi162Scf00120g00213, Peaxi162Scf00120g01119, Peaxi162Scf00120g01318, Peaxi162Scf00120t00141, Peaxi162Scf00121g00244, Peaxi162Scf00122g00723, Peaxi162Scf00122g01723, Peaxi162Scf00124g00019, Peaxi162Scf00124g00812, Peaxi162Scf00125g01324, Peaxi162Scf00126g00001, Peaxi162Scf00126g00002, Peaxi162Scf00126g00003, Peaxi162Scf00126g00124, Peaxi162Scf00126g01027, Peaxi162Scf00126g01328,
Peaxi162Scf00126g01512, Peaxi162Scf00127g00006, Peaxi162Scf00128g00723, Peaxi162Scf00128g00740, Peaxi162Scf00128g00833, Peaxi162Scf00128g01753, Peaxi162Scf00128t00081, Peaxi162Scf00129g00042, Peaxi162Scf00129g00135, Peaxi162Scf00129g00535, Peaxi162Scf00129g01541, Peaxi162Scf00129g01648, Peaxi162Scf00129g01661, Peaxi162Scf00130g00127, Peaxi162Scf00130g01133, Peaxi162Scf00131g00141, Peaxi162Scf00133g00016, Peaxi162Scf00134g00138, Peaxi162Scf00134g00912, Peaxi162Scf00134g01213, Peaxi162Scf00135g00418, Peaxi162Scf00135t00041, Peaxi162Scf00137g00151, Peaxi162Scf00137g00210, Peaxi162Scf00139g00057,
Peaxi162Scf00139g00312, Peaxi162Scf00141g00009, Peaxi162Scf00141g00718, Peaxi162Scf00141g00924, Peaxi162Scf00145g01530, Peaxi162Scf00146g00049, Peaxi162Scf00146g00085, Peaxi162Scf00147g00012, Peaxi162Scf00147g00083, Peaxi162Scf00148g00157, Peaxi162Scf00149g00918, Peaxi162Scf00150g00919, Peaxi162Scf00152g00930, Peaxi162Scf00152g01020, Peaxi162Scf00152g01427, Peaxi162Scf00152t00151, Peaxi162Scf00153g01033, Peaxi162Scf00153g01324, Peaxi162Scf00153g01326, Peaxi162Scf00154g00046, Peaxi162Scf00154g00427, Peaxi162Scf00154g00813, Peaxi162Scf00155g00910, Peaxi162Scf00155g01015, Peaxi162Scf00156g00015,
Peaxi162Scf00156g00916, Peaxi162Scf00157g00054, Peaxi162Scf00157t00051, Peaxi162Scf00158g00165, Peaxi162Scf00160g00018, Peaxi162Scf00160g00127, Peaxi162Scf00160g00838, Peaxi162Scf00160g01640, Peaxi162Scf00160g01756, Peaxi162Scf00161g00099, Peaxi162Scf00163g00216, Peaxi162Scf00164g00075, Peaxi162Scf00165g00021, Peaxi162Scf00166g00054, Peaxi162Scf00166g00077, Peaxi162Scf00166g01045, Peaxi162Scf00166t00101, Peaxi162Scf00167g00056, Peaxi162Scf00168g00518, Peaxi162Scf00168g01729, Peaxi162Scf00168g01740, Peaxi162Scf00169g00079, Peaxi162Scf00169g00086, Peaxi162Scf00169g00318, Peaxi162Scf00169g00510,
Peaxi162Scf00169g00716, Peaxi162Scf00169g01812, Peaxi162Scf00170g00620, Peaxi162Scf00170g00816, Peaxi162Scf00170g01112, Peaxi162Scf00170g01346, Peaxi162Scf00171g00243, Peaxi162Scf00171g00246, Peaxi162Scf00171g00619, Peaxi162Scf00173g00010, Peaxi162Scf00174g00137, Peaxi162Scf00174g00314, Peaxi162Scf00175g00109, Peaxi162Scf00175g01036, Peaxi162Scf00175g01131, Peaxi162Scf00176g00063, Peaxi162Scf00177g00228, Peaxi162Scf00177g00417, Peaxi162Scf00178g00161, Peaxi162Scf00178g00615, Peaxi162Scf00178g01410, Peaxi162Scf00183g00056, Peaxi162Scf00183g00720, Peaxi162Scf00186g00023, Peaxi162Scf00187g00617,
Peaxi162Scf00188g01015, Peaxi162Scf00188g01332, Peaxi162Scf00191g01424, Peaxi162Scf00191g01425, Peaxi162Scf00191g01426, Peaxi162Scf00192g00028, Peaxi162Scf00192g00041, Peaxi162Scf00192g00612, Peaxi162Scf00193g00014, Peaxi162Scf00193g00724, Peaxi162Scf00194g00012, Peaxi162Scf00194g00218, Peaxi162Scf00194g00625, Peaxi162Scf00194g00635, Peaxi162Scf00196g00211, Peaxi162Scf00196g00723, Peaxi162Scf00196g01021, Peaxi162Scf00198g00124, Peaxi162Scf00198g00136, Peaxi162Scf00198g01027, Peaxi162Scf00202g00111, Peaxi162Scf00202g01112, Peaxi162Scf00203g00044, Peaxi162Scf00204t00031, Peaxi162Scf00205g01124,
Peaxi162Scf00205g01426, Peaxi162Scf00206g01622, Peaxi162Scf00207g00220, Peaxi162Scf00207g00255, Peaxi162Scf00207g00743, Peaxi162Scf00207g00945, Peaxi162Scf00209g00714, Peaxi162Scf00211g01733, Peaxi162Scf00216g00094, Peaxi162Scf00217g00025, Peaxi162Scf00217g00055, Peaxi162Scf00218g00419, Peaxi162Scf00218g01216, Peaxi162Scf00220g00042, Peaxi162Scf00221g00002, Peaxi162Scf00221g00073, Peaxi162Scf00222g00013, Peaxi162Scf00223g01516, Peaxi162Scf00224g00034, Peaxi162Scf00224g00073, Peaxi162Scf00224g00411, Peaxi162Scf00225g00057, Peaxi162Scf00225g00128, Peaxi162Scf00226g00219, Peaxi162Scf00226g00717,
Peaxi162Scf00226g00919, Peaxi162Scf00227g00013, Peaxi162Scf00228g00059, Peaxi162Scf00228g00913, Peaxi162Scf00231g00024, Peaxi162Scf00231g00249, Peaxi162Scf00231g01116, Peaxi162Scf00232g00110, Peaxi162Scf00232g00117, Peaxi162Scf00233g00082, Peaxi162Scf00234g00811, Peaxi162Scf00235t00062, Peaxi162Scf00238g00037, Peaxi162Scf00241g00525, Peaxi162Scf00242g00094, Peaxi162Scf00243g00102, Peaxi162Scf00244g00007, Peaxi162Scf00244g01123, Peaxi162Scf00246g01122, Peaxi162Scf00247g00314, Peaxi162Scf00249g00719, Peaxi162Scf00251t00091, Peaxi162Scf00252g00918, Peaxi162Scf00252g01216, Peaxi162Scf00253g00072,
Peaxi162Scf00253g00073, Peaxi162Scf00254g00018, Peaxi162Scf00254g00038, Peaxi162Scf00254g00420, Peaxi162Scf00255g00320, Peaxi162Scf00257g00112, Peaxi162Scf00258g00920, Peaxi162Scf00262g00611, Peaxi162Scf00263g00417, Peaxi162Scf00264g00513, Peaxi162Scf00265g00035, Peaxi162Scf00266g00097, Peaxi162Scf00267g01019, Peaxi162Scf00267g01022, Peaxi162Scf00267g01222, Peaxi162Scf00268g00052, Peaxi162Scf00268g00148, Peaxi162Scf00269g00088, Peaxi162Scf00270g00061, Peaxi162Scf00270g00915, Peaxi162Scf00271g00117, Peaxi162Scf00271g00518, Peaxi162Scf00272g00061, Peaxi162Scf00272g00222, Peaxi162Scf00273g00008,
Peaxi162Scf00273g00047, Peaxi162Scf00274g00438, Peaxi162Scf00274g00624, Peaxi162Scf00274g00827, Peaxi162Scf00284g00016, Peaxi162Scf00286g00015, Peaxi162Scf00286g10022, Peaxi162Scf00286t00001, Peaxi162Scf00287g01620, Peaxi162Scf00289g00059, Peaxi162Scf00289g00084, Peaxi162Scf00293g00714, Peaxi162Scf00297g00049, Peaxi162Scf00297g00052, Peaxi162Scf00298g00106, Peaxi162Scf00299g00112, Peaxi162Scf00299g00724, Peaxi162Scf00299g00848, Peaxi162Scf00300g00724, Peaxi162Scf00302g00312, Peaxi162Scf00302g01418, Peaxi162Scf00303g00043, Peaxi162Scf00304g00085, Peaxi162Scf00304g00137, Peaxi162Scf00305g00089,
Peaxi162Scf00305g00106, Peaxi162Scf00307t00073, Peaxi162Scf00313g00712, Peaxi162Scf00314g00331, Peaxi162Scf00314g00530, Peaxi162Scf00314g00635, Peaxi162Scf00314g01027, Peaxi162Scf00315g00041, Peaxi162Scf00317g00022, Peaxi162Scf00318g00320, Peaxi162Scf00323g00935, Peaxi162Scf00324g00228, Peaxi162Scf00324g00533, Peaxi162Scf00327g00116, Peaxi162Scf00327g00138, Peaxi162Scf00328g00022, Peaxi162Scf00329g00811, Peaxi162Scf00332g00016, Peaxi162Scf00332g00325, Peaxi162Scf00332g00426, Peaxi162Scf00332g00759, Peaxi162Scf00333g00411, Peaxi162Scf00333t00052, Peaxi162Scf00335g01514, Peaxi162Scf00336g00087,
Peaxi162Scf00336g00142, Peaxi162Scf00337g00622, Peaxi162Scf00338g00230, Peaxi162Scf00339g00115, Peaxi162Scf00340g00061, Peaxi162Scf00342g00928, Peaxi162Scf00343g00064, Peaxi162Scf00345g00026, Peaxi162Scf00346g00411, Peaxi162Scf00348g00014, Peaxi162Scf00348g00053, Peaxi162Scf00348g00062, Peaxi162Scf00348g00515, Peaxi162Scf00348g00517, Peaxi162Scf00351g00221, Peaxi162Scf00351g00524, Peaxi162Scf00355g00915, Peaxi162Scf00357g00622, Peaxi162Scf00359g01115, Peaxi162Scf00360g00032, Peaxi162Scf00360t00031, Peaxi162Scf00361g00092, Peaxi162Scf00362g00132, Peaxi162Scf00362g00346, Peaxi162Scf00362g00435,
Peaxi162Scf00362g00634, Peaxi162Scf00362g00832, Peaxi162Scf00362g00940, Peaxi162Scf00362g01037, Peaxi162Scf00363g00726, Peaxi162Scf00367g00062, Peaxi162Scf00367g00726, Peaxi162Scf00371g00107, Peaxi162Scf00373g00094, Peaxi162Scf00373g00817, Peaxi162Scf00373t00083, Peaxi162Scf00374g00007, Peaxi162Scf00374g00622, Peaxi162Scf00375g00615, Peaxi162Scf00377g00018, Peaxi162Scf00377g00074, Peaxi162Scf00377g00076, Peaxi162Scf00377g00094, Peaxi162Scf00378g00827, Peaxi162Scf00379g00515, Peaxi162Scf00380g00016, Peaxi162Scf00380g00620, Peaxi162Scf00380g00817, Peaxi162Scf00381g00091, Peaxi162Scf00382g00052,
Peaxi162Scf00382g00056, Peaxi162Scf00382g00059, Peaxi162Scf00382g00119, Peaxi162Scf00382g00511, Peaxi162Scf00385g00411, Peaxi162Scf00385g01220, Peaxi162Scf00386g00313, Peaxi162Scf00389g00625, Peaxi162Scf00389g00919, Peaxi162Scf00389g00952, Peaxi162Scf00392g00028, Peaxi162Scf00392g00124, Peaxi162Scf00392g00315, Peaxi162Scf00393g00043, Peaxi162Scf00393g00717, Peaxi162Scf00394g00072, Peaxi162Scf00394g00617, Peaxi162Scf00394g00815, Peaxi162Scf00397g00016, Peaxi162Scf00398g00714, Peaxi162Scf00398g00912, Peaxi162Scf00401g00030, Peaxi162Scf00401g00087, Peaxi162Scf00401g00415, Peaxi162Scf00402g00925,
Peaxi162Scf00403g00031, Peaxi162Scf00403g00042, Peaxi162Scf00403g00111, Peaxi162Scf00403g00114, Peaxi162Scf00404g00032, Peaxi162Scf00404g00097, Peaxi162Scf00404g00102, Peaxi162Scf00404g00216, Peaxi162Scf00407g00632, Peaxi162Scf00408g00019, Peaxi162Scf00408g00053, Peaxi162Scf00409g00422, Peaxi162Scf00415g00084, Peaxi162Scf00418g00928, Peaxi162Scf00419g00111, Peaxi162Scf00420g00633, Peaxi162Scf00420g00852, Peaxi162Scf00420g00913, Peaxi162Scf00420g00935, Peaxi162Scf00421g00006, Peaxi162Scf00421g00712, Peaxi162Scf00422g00413, Peaxi162Scf00425g00088, Peaxi162Scf00426g00009, Peaxi162Scf00426g00031,
Peaxi162Scf00427g00516, Peaxi162Scf00428g00822, Peaxi162Scf00428g01027, Peaxi162Scf00432g00043, Peaxi162Scf00433g00075, Peaxi162Scf00433g00096, Peaxi162Scf00438g00511, Peaxi162Scf00438g00833, Peaxi162Scf00439g00048, Peaxi162Scf00439g00064, Peaxi162Scf00439g00071, Peaxi162Scf00441g00218, Peaxi162Scf00443g00001, Peaxi162Scf00444g00034, Peaxi162Scf00445g00073, Peaxi162Scf00445g00412, Peaxi162Scf00445g00513, Peaxi162Scf00446g00029, Peaxi162Scf00446g00056, Peaxi162Scf00446g00611, Peaxi162Scf00447t00031, Peaxi162Scf00449g00322, Peaxi162Scf00450g00422, Peaxi162Scf00451g00513, Peaxi162Scf00452g00335,
Peaxi162Scf00452g00625, Peaxi162Scf00452g00847, Peaxi162Scf00454g00328, Peaxi162Scf00455g00019, Peaxi162Scf00457g00318, Peaxi162Scf00460g00049, Peaxi162Scf00464g00325, Peaxi162Scf00467g00812, Peaxi162Scf00468g00719, Peaxi162Scf00469g00136, Peaxi162Scf00469g00529, Peaxi162Scf00472g00069, Peaxi162Scf00473g00011, Peaxi162Scf00474g00525, Peaxi162Scf00474g00710, Peaxi162Scf00479g00092, Peaxi162Scf00479g00101, Peaxi162Scf00479g00119, Peaxi162Scf00480g00023, Peaxi162Scf00481g00003, Peaxi162Scf00481g00324, Peaxi162Scf00481g00721, Peaxi162Scf00483g00211, Peaxi162Scf00485g00032, Peaxi162Scf00487g00620,
Peaxi162Scf00493g00220, Peaxi162Scf00496g00025, Peaxi162Scf00496g00310, Peaxi162Scf00498g00032, Peaxi162Scf00498g00736, Peaxi162Scf00500g00034, Peaxi162Scf00500g00214, Peaxi162Scf00503g00613, Peaxi162Scf00505g00013, Peaxi162Scf00515g00516, Peaxi162Scf00516g00005, Peaxi162Scf00516g00429, Peaxi162Scf00516g00521, Peaxi162Scf00519g00425, Peaxi162Scf00519g00617, Peaxi162Scf00522g00514, Peaxi162Scf00522t00001, Peaxi162Scf00523g00004, Peaxi162Scf00523g00721, Peaxi162Scf00525g00021, Peaxi162Scf00525g00623, Peaxi162Scf00525g00817, Peaxi162Scf00525g00821, Peaxi162Scf00526g00083, Peaxi162Scf00530g00817,
Peaxi162Scf00531g00210, Peaxi162Scf00531g00334, Peaxi162Scf00532g00051, Peaxi162Scf00533g00077, Peaxi162Scf00535g00046, Peaxi162Scf00535g00058, Peaxi162Scf00535g00124, Peaxi162Scf00539g00041, Peaxi162Scf00540g00137, Peaxi162Scf00541g00613, Peaxi162Scf00541g00631, Peaxi162Scf00544g00922, Peaxi162Scf00546g00422, Peaxi162Scf00547t00071, Peaxi162Scf00548g00114, Peaxi162Scf00548g00320, Peaxi162Scf00549g00049, Peaxi162Scf00549g00433, Peaxi162Scf00553g00086, Peaxi162Scf00559g00315, Peaxi162Scf00559g00422, Peaxi162Scf00560g00627, Peaxi162Scf00564g00519, Peaxi162Scf00565g00829, Peaxi162Scf00568g00520,
Peaxi162Scf00568g00528, Peaxi162Scf00569g00049, Peaxi162Scf00571g00412, Peaxi162Scf00576g00051, Peaxi162Scf00578g00528, Peaxi162Scf00579g00018, Peaxi162Scf00580g00011, Peaxi162Scf00583g00004, Peaxi162Scf00583g00012, Peaxi162Scf00583g00215, Peaxi162Scf00585g00514, Peaxi162Scf00588g01218, Peaxi162Scf00588t00021, Peaxi162Scf00589g00036, Peaxi162Scf00589g00225, Peaxi162Scf00589g00417, Peaxi162Scf00589g00521, Peaxi162Scf00591g00053, Peaxi162Scf00592g00116, Peaxi162Scf00593g00315, Peaxi162Scf00604g00018, Peaxi162Scf00606g00073, Peaxi162Scf00611t00041, Peaxi162Scf00615g00523, Peaxi162Scf00618g00632,
Peaxi162Scf00620g00012, Peaxi162Scf00620g00624, Peaxi162Scf00620g00815, Peaxi162Scf00620g00918, Peaxi162Scf00622g00015, Peaxi162Scf00627g00018, Peaxi162Scf00628g00514, Peaxi162Scf00630g00037, Peaxi162Scf00635g00718, Peaxi162Scf00640g00018, Peaxi162Scf00643g00021, Peaxi162Scf00643g00628, Peaxi162Scf00643g00641, Peaxi162Scf00645g00057, Peaxi162Scf00650g00227, Peaxi162Scf00651g00613, Peaxi162Scf00654g00003, Peaxi162Scf00656g00012, Peaxi162Scf00658g00110, Peaxi162Scf00658g00314, Peaxi162Scf00661g00045, Peaxi162Scf00665g00035, Peaxi162Scf00666g00008, Peaxi162Scf00672g00001, Peaxi162Scf00673g00123,
Peaxi162Scf00673g00124, Peaxi162Scf00673g00437, Peaxi162Scf00675g00610, Peaxi162Scf00677g00333, Peaxi162Scf00677g10012, Peaxi162Scf00678g00003, Peaxi162Scf00678g00310, Peaxi162Scf00680g00410, Peaxi162Scf00683g00003, Peaxi162Scf00683g00031, Peaxi162Scf00683g00343, Peaxi162Scf00684g00012, Peaxi162Scf00684g00573, Peaxi162Scf00687g00610, Peaxi162Scf00688g00128, Peaxi162Scf00689g00018, Peaxi162Scf00689g00036, Peaxi162Scf00689g00224, Peaxi162Scf00689g00423, Peaxi162Scf00691g00115, Peaxi162Scf00692g00520, Peaxi162Scf00696g00315, Peaxi162Scf00698g00012, Peaxi162Scf00699g00518, Peaxi162Scf00700g00135,
Peaxi162Scf00700g00421, Peaxi162Scf00700g00426, Peaxi162Scf00700g00430, Peaxi162Scf00700g00725, Peaxi162Scf00700g10016, Peaxi162Scf00705g00017, Peaxi162Scf00710g00529, Peaxi162Scf00714g00057, Peaxi162Scf00714g00514, Peaxi162Scf00714g00519, Peaxi162Scf00717t00021, Peaxi162Scf00719g00032, Peaxi162Scf00722g00419, Peaxi162Scf00722t00021, Peaxi162Scf00732g00114, Peaxi162Scf00732g00338, Peaxi162Scf00740g00124, Peaxi162Scf00740g10015, Peaxi162Scf00744g00347, Peaxi162Scf00745g00318, Peaxi162Scf00748g00111, Peaxi162Scf00750g00049, Peaxi162Scf00753g00057, Peaxi162Scf00753g00119, Peaxi162Scf00756g00022,
Peaxi162Scf00758g00012, Peaxi162Scf00760g00122, Peaxi162Scf00768g00513, Peaxi162Scf00770g00127, Peaxi162Scf00774g00314, Peaxi162Scf00775g00042, Peaxi162Scf00776g00116, Peaxi162Scf00779g00210, Peaxi162Scf00783g00122, Peaxi162Scf00784g00049, Peaxi162Scf00785g00113, Peaxi162Scf00786g00119, Peaxi162Scf00786g00323, Peaxi162Scf00786g00326, Peaxi162Scf00788g00004, Peaxi162Scf00788g10013, Peaxi162Scf00794g00015, Peaxi162Scf00797g00115, Peaxi162Scf00801g00001, Peaxi162Scf00801g00022, Peaxi162Scf00803g00051, Peaxi162Scf00803g00219, Peaxi162Scf00803g00424, Peaxi162Scf00811g00452, Peaxi162Scf00815g00245,
Peaxi162Scf00818g00020, Peaxi162Scf00818g00045, Peaxi162Scf00818g00118, Peaxi162Scf00821g00315, Peaxi162Scf00827g00620, Peaxi162Scf00831g00213, Peaxi162Scf00832g00018, Peaxi162Scf00832g00019, Peaxi162Scf00833g00511, Peaxi162Scf00836g00219, Peaxi162Scf00839g00013, Peaxi162Scf00840g00014, Peaxi162Scf00842g00018, Peaxi162Scf00845g00005, Peaxi162Scf00848g00215, Peaxi162Scf00851g00005, Peaxi162Scf00853g00434, Peaxi162Scf00855g00217, Peaxi162Scf00855g00233, Peaxi162Scf00860g00017, Peaxi162Scf00871t00011, Peaxi162Scf00875g00111, Peaxi162Scf00876g00429, Peaxi162Scf00878g00026, Peaxi162Scf00892g00009,
Peaxi162Scf00892g00019, Peaxi162Scf00895g00039, Peaxi162Scf00901g00111, Peaxi162Scf00904g00122, Peaxi162Scf00904g00463, Peaxi162Scf00907g00024, Peaxi162Scf00907g00123, Peaxi162Scf00908g00011, Peaxi162Scf00909g00014, Peaxi162Scf00911g00316, Peaxi162Scf00921g00247, Peaxi162Scf00928g00024, Peaxi162Scf00928g00147, Peaxi162Scf00934g00140, Peaxi162Scf00934g00146, Peaxi162Scf00942g00123, Peaxi162Scf00945g00014, Peaxi162Scf00948g00019, Peaxi162Scf00953g00216, Peaxi162Scf00954g00314, Peaxi162Scf00955g00322, Peaxi162Scf00956g00411, Peaxi162Scf00957g00009, Peaxi162Scf00957g00236, Peaxi162Scf00961g00038,
Peaxi162Scf00963g00036, Peaxi162Scf00964g00143, Peaxi162Scf00965g00006, Peaxi162Scf00970g00114, Peaxi162Scf00972g00018, Peaxi162Scf00979g00025, Peaxi162Scf00984g00014, Peaxi162Scf00984g00248, Peaxi162Scf00988g00019, Peaxi162Scf00988g00320, Peaxi162Scf00990g00017, Peaxi162Scf00993g00335, Peaxi162Scf00995g00325, Peaxi162Scf01002g00123, Peaxi162Scf01011g00213, Peaxi162Scf01022g00328, Peaxi162Scf01023g00415, Peaxi162Scf01034g00011, Peaxi162Scf01039g00026, Peaxi162Scf01054g00014, Peaxi162Scf01058g00008, Peaxi162Scf01058g00161, Peaxi162Scf01064g00021, Peaxi162Scf01064g00116, Peaxi162Scf01064g00237,
Peaxi162Scf01069g00012, Peaxi162Scf01071g00046, Peaxi162Scf01078g00412, Peaxi162Scf01080g00006, Peaxi162Scf01082g00313, Peaxi162Scf01083g00006, Peaxi162Scf01092g00129, Peaxi162Scf01108g00022, Peaxi162Scf01112g00134, Peaxi162Scf01112g00136, Peaxi162Scf01123g00234, Peaxi162Scf01124g10012, Peaxi162Scf01125g00411, Peaxi162Scf01130g00217, Peaxi162Scf01132g00135, Peaxi162Scf01132g00227, Peaxi162Scf01132g00342, Peaxi162Scf01157g00111, Peaxi162Scf01160g00001, Peaxi162Scf01161g00121, Peaxi162Scf01192g00316, Peaxi162Scf01194g00010, Peaxi162Scf01194g00014, Peaxi162Scf01194g00140, Peaxi162Scf01205g00158,
Peaxi162Scf01205g00183, Peaxi162Scf01217g00009, Peaxi162Scf01218g00005, Peaxi162Scf01238g00116, Peaxi162Scf01248g00318, Peaxi162Scf01254g00021, Peaxi162Scf01270g00126, Peaxi162Scf01274g00012, Peaxi162Scf01280g00018, Peaxi162Scf01290g00244, Peaxi162Scf01294g00022, Peaxi162Scf01310g00013, Peaxi162Scf01312g00019, Peaxi162Scf01316g00017, Peaxi162Scf01338g00001, Peaxi162Scf01343g00151, Peaxi162Scf01363g00024, Peaxi162Scf01364g00015, Peaxi162Scf01365g00026, Peaxi162Scf01370g00024, Peaxi162Scf01392g00008, Peaxi162Scf01404g00007, Peaxi162Scf01447g00016, Peaxi162Scf01464g00027, Peaxi162Scf01530g00040,
Peaxi162Scf01533g00025, Peaxi162Scf01533g00028, Peaxi162Scf01560g00002, Peaxi162Scf01572g00010, Peaxi162Scf01573g00010, Peaxi162Scf01574g00019, Peaxi162Scf01574g00026, Peaxi162Scf01591g00005, Peaxi162Scf01600g00016, Peaxi162Scf01694g00020, Peaxi162Scf01732g00023, Peaxi162Scf01735g00010, Peaxi162Scf02035g00017, Peaxi162Scf02044g00012, Peaxi162Scf02133g00004, Peaxi162Scf02133g00016, Peaxi162Scf02135g00002, Peaxi162Scf03088g00002, Peaxi162Scf03880g00002, Peaxi162Scf03993g00008, Peaxi162Scf05436g00001, Peaxi162Scf25743g00022, Peaxi162Scf25743g00029, Peaxi162Scf48856t00001, Peaxi162Scf59410g00002,
Peaxi162Scf68293g00001
